Fatty acid biosynthesis in Paractinoplanes abujensis

Class: Lipid metabolism. Proteins placed by automatic annotation (unreviewed entries).

Member: beta-ketoacyl-[acyl-carrier-protein] synthase III (EC 2.3.1.180). Genes: fabH (BKA14_004711, A0A7W7CWI3)
  malonyl-[ACP] + acetyl-CoA + H(+) = 3-oxobutanoyl-[ACP] + CO2 + CoA [RHEA:12080]
Member: beta-ketoacyl-[acyl-carrier-protein] synthase I (EC 2.3.1.41); beta-ketoacyl-[acyl-carrier-protein] synthase II (EC 2.3.1.179). Genes: BKA14_004713 (A0A7W7CW45)
  a fatty acyl-[ACP] + malonyl-[ACP] + H(+) = a 3-oxoacyl-[ACP] + holo-[ACP] + CO2 [RHEA:22836]
  (9Z)-hexadecenoyl-[ACP] + malonyl-[ACP] + H(+) = 3-oxo-(11Z)-octadecenoyl-[ACP] + holo-[ACP] + CO2 [RHEA:55040]
Other members. Genes: acpP (BKA14_004712, A0A7W7CUB1)
